MapMan bin: Amino acid metabolism > biosynthesis > shikimate family > tryptophan
Species: Cyanidioschyzon merolae
Database: MapMan bin assignment (Mercator4 X4, Ensembl Plants 39)
Identifier: 4.1.5.3
Parent bin: Amino acid metabolism > biosynthesis > shikimate family
Child terms with annotated genes: Amino acid metabolism > biosynthesis > shikimate family > tryptophan > anthranilate synthase complex (3); Amino acid metabolism > biosynthesis > shikimate family > tryptophan > anthranilate phosphoribosyltransferase (1); Amino acid metabolism > biosynthesis > shikimate family > tryptophan > indole-3-glycerol phosphate synthase (2); Amino acid metabolism > biosynthesis > shikimate family > tryptophan > tryptophan synthase complex (2)

Amino acid metabolism > biosynthesis > shikimate family > tryptophan > anthranilate synthase complex (3):
- CYME_CMN228C (anthranilate synthase component I)
- CYME_CMO324C (4-amino-4-deoxychorismate synthase)
- trpG (anthranilate synthase component II)

Amino acid metabolism > biosynthesis > shikimate family > tryptophan > anthranilate phosphoribosyltransferase (1):
CYME_CMC098C

Amino acid metabolism > biosynthesis > shikimate family > tryptophan > indole-3-glycerol phosphate synthase (2):
- CYME_CMJ081C (indole-3-glycerol phosphate synthase)
- CYME_CMT240C (indole-3-glycerol phosphate synthase)

Amino acid metabolism > biosynthesis > shikimate family > tryptophan > tryptophan synthase complex (2):
- CYME_CMJ191C (tryptophan synthase beta chain)
- trpA (tryptophan synthase alpha subunit)
